Prephenate biosynthesis in Campylobacter jejuni subsp. jejuni NCTC 11168 = ATCC 700819

Class: Metabolic intermediate biosynthesis. Proteins placed by automatic annotation (unreviewed entries).

Sub-pathway: prephenate from chorismate
Step 1 of 1: chorismate mutase (EC 5.4.99.5); prephenate dehydratase (EC 4.2.1.51). Genes: pheA (Cj0316, Q0PBJ3)
  chorismate = prephenate [RHEA:13897]
  prephenate + H(+) = 3-phenylpyruvate + CO2 + H2O [RHEA:21648]
